Organism: Gossypium barbadense. Proteins placed by automatic annotation (unreviewed entries).

Member: peptidylprolyl isomerase (EC 5.2.1.8). Genes: ES319_D12G091400v1 (A0A5J5NVV6), ES319_A12G085100v1 (A0A5J5T7X9)
  [protein]-peptidylproline (omega=180) = [protein]-peptidylproline (omega=0) [RHEA:16237]
Other members. Genes: NPR1.1 (K4GMG0), ES319_A02G186500v1 (A0A2P5QCR4), ES319_D02G268000v1 (A0A2P5QRK5), ES319_D08G277900v1 (A0A2P5VR34), ES319_D05G053700v1 (A0A2P5VR58), ES319_A08G250000v1 (A0A2P5VR69), ES319_D09G200900v1 (A0A2P5VTU6), ES319_A08G196000v1 (A0A2P5VX29), ES319_D12G300400v1 (A0A2P5VXH3), ES319_A09G252300v1 (A0A2P5VZN1), ES319_A10G036300v1 (A0A2P5W0C3), ES319_A09G196700v1 (A0A2P5W1I9), ES319_A02G007200v1 (A0A2P5W1V0), ES319_D05G037700v1 (A0A2P5W1Y8), ES319_A10G222500v1 (A0A2P5W675), ES319_A10G222400v1 (A0A2P5W677), ES319_A06G090500v1 (A0A2P5W7K3), ES319_A05G147800v1 (A0A2P5W8T8), ES319_A05G147900v1 (A0A2P5W8T9), ES319_A11G151400v1 (A0A2P5WEZ5), ES319_A11G147900v1 (A0A2P5WL16), ES319_A02G176500v1 (A0A2P5WL87), ES319_A01G064500v1 (A0A2P5WN50), ES319_A11G025200v1 (A0A2P5WRJ3), ES319_A08G216300v1 (A0A2P5WVM9), ES319_A07G015200v1 (A0A2P5WVU4), ES319_A10G027900v1 (A0A2P5WWH8), ES319_A02G017100v1 (A0A2P5WXI1), ES319_A12G280500v1 (A0A2P5X0E3), ES319_A11G227800v1 (A0A2P5X1F3), ES319_A09G203800v1 (A0A2P5X1F7), ES319_A01G001100v1 (A0A2P5X2I3), ES319_A01G001200v1 (A0A2P5X2K5), ES319_A04G100700v1 (A0A2P5X303), ES319_A06G175400v1 (A0A2P5X3Z1), ES319_A01G118200v1 (A0A2P5X4F1), ES319_A05G170000v1 (A0A2P5X789), ES319_A05G081300v1 (A0A2P5X7A7), ES319_A07G236300v1 (A0A2P5X9S0), ES319_A03G203400v1 (A0A2P5XAP3), ES319_A02G180000v1 (A0A2P5XBI7), ES319_A09G093900v1 (A0A2P5XBU4), ES319_A10G081500v1 (A0A2P5XCH8), ES319_A12G217300v1 (A0A2P5XCN6), ES319_A12G117600v1 (A0A2P5XFR9), ES319_A04G137900v1 (A0A2P5XG84), ES319_A10G196200v1 (A0A2P5XI00), ES319_A04G074500v1 (A0A2P5XIH1), ES319_A12G120200v1 (A0A2P5XIS7), ES319_A03G199000v1 (A0A2P5XK69), ES319_A05G054200v1 (A0A2P5XLL3), ES319_A08G118500v1 (A0A2P5XMP8), ES319_A06G191200v1 (A0A2P5XMX7), ES319_A12G282900v1 (A0A2P5XP84), ES319_A11G172000v1 (A0A2P5XPC0), ES319_A09G118800v1 (A0A2P5XQ93), ES319_A08G103900v1 (A0A2P5XQB4), ES319_A05G421600v1 (A0A2P5XRJ8), ES319_A01G178900v1 (A0A2P5XRZ2), ES319_A09G166900v1 (A0A2P5XS05), ES319_A09G167000v1 (A0A2P5XS45), ES319_A12G036900v1 (A0A2P5XVG6), ES319_A12G143600v1 (A0A2P5XVM8), ES319_A12G036800v1 (A0A2P5XVN2), ES319_A11G344000v1 (A0A2P5XW71), ES319_A03G056300v1 (A0A2P5XWK2), ES319_A13G013600v1 (A0A2P5XXZ6), ES319_A02G004400v1 (A0A2P5XYU5), ES319_A11G238800v1 (A0A2P5Y5G0), ES319_A03G177400v1 (A0A2P5Y5I7), ES319_A12G249800v1 (A0A2P5Y909), ES319_A07G199400v1 (A0A2P5Y9V1), ES319_A09G141700v1 (A0A2P5YA39), ES319_A09G141900v1 (A0A2P5YA53), ES319_A07G206700v1 (A0A2P5YAK6), ES319_A12G067900v1 (A0A2P5YBY6), ES319_A08G071200v1 (A0A2P5YFG0), ES319_A01G141900v1 (A0A2P5YFN7), ES319_A13G117700v1 (A0A2P5YFQ2), ES319_A13G005700v1 (A0A2P5YHC0), ES319_A10G053500v1 (A0A2P5YHI2), ES319_A05G293800v1 (A0A2P5YI04), ES319_A09G104900v1 (A0A2P5YJE7), ES319_A03G228400v1 (A0A2P5YL86), ES319_A09G078600v1 (A0A2P5YLI5), ES319_A04G125700v1 (A0A2P5YRM7), ES319_A07G215000v1 (A0A2P5YSN2), ES319_A04G087100v1 (A0A2P5YV08), ES319_A11G230100v1 (A0A2P5YVQ3), ES319_A07G172400v1 (A0A2P5YW93), ES319_A07G172300v1 (A0A2P5YWA0), ES319_A12G015800v1 (A0A2P5YXD2), ES319_1Z097700v1 (A0A5J5N8K4), ES319_1Z026500v1 (A0A5J5N9F6), ES319_1Z062100v1 (A0A5J5N9W7), ES319_1Z009800v1 (A0A5J5NBM5), ES319_1Z052100v1 (A0A5J5NBU5), ES319_1Z132400v1 (A0A5J5NDC9), ES319_1Z132800v1 (A0A5J5NDL0), ES319_1Z119900v1 (A0A5J5NF03), ES319_1Z021500v1 (A0A5J5NF58), ES319_D13G007300v1 (A0A5J5NFM7), ES319_D13G013900v1 (A0A5J5NFZ6), ES319_D13G005200v1 (A0A5J5NGG4), ES319_D13G027800v1 (A0A5J5NGU2), ES319_D13G030300v1 (A0A5J5NGY3), ES319_D13G037600v1 (A0A5J5NHU2), ES319_D13G056900v1 (A0A5J5NHY0), ES319_D13G005700v1 (A0A5J5NI79), ES319_D13G049900v1 (A0A5J5NI96), ES319_D13G044800v1 (A0A5J5NJZ6), ES319_D13G113000v1 (A0A5J5NJZ8), ES319_D13G114100v1 (A0A5J5NK13), ES319_D13G016600v1 (A0A5J5NKN8), ES319_D13G121800v1 (A0A5J5NL71), ES319_D13G187400v1 (A0A5J5NNG8), ES319_D13G180600v1 (A0A5J5NNJ3), ES319_D13G096900v1 (A0A5J5NNR4), ES319_D13G190800v1 (A0A5J5NPB0), ES319_D13G266000v1 (A0A5J5NRK6), ES319_D13G272600v1 (A0A5J5NRN4), ES319_D13G257300v1 (A0A5J5NRQ7), ES319_D13G192000v1 (A0A5J5NRT3), ES319_D13G272500v1 (A0A5J5NSK6), ES319_D12G037600v1 (A0A5J5NU87), ES319_D13G272400v1 (A0A5J5NUS6), ES319_D12G071400v1 (A0A5J5NVA1), ES319_D12G085100v1 (A0A5J5NVU3), ES319_D12G092000v1 (A0A5J5NVW5), ES319_D12G095300v1 (A0A5J5NW12), ES319_D12G083900v1 (A0A5J5NW43), ES319_D12G037400v1 (A0A5J5NWD7), ES319_D12G094300v1 (A0A5J5NWQ6), ES319_D12G126100v1 (A0A5J5NX88), ES319_D12G128700v1 (A0A5J5NY05), ES319_D12G166300v1 (A0A5J5NYM5), ES319_D12G150100v1 (A0A5J5NYN9), ES319_D12G173500v1 (A0A5J5NZR3), ES319_D12G211700v1 (A0A5J5P117), ES319_D12G155200v1 (A0A5J5P126), ES319_D12G220500v1 (A0A5J5P1H4), ES319_D12G233600v1 (A0A5J5P212), ES319_D12G179600v1 (A0A5J5P218), ES319_D12G234300v1 (A0A5J5P2D0), ES319_D12G255900v1 (A0A5J5P2D5), ES319_D12G256900v1 (A0A5J5P301), ES319_D12G264500v1 (A0A5J5P390), ES319_D12G250800v1 (A0A5J5P3G9), ES319_D12G283600v1 (A0A5J5P3M2), ES319_D11G003300v1 (A0A5J5P4P7), ES319_D12G302900v1 (A0A5J5P4Y8), ES319_D11G010000v1 (A0A5J5P581), ES319_D11G010100v1 (A0A5J5P5E1), ES319_D11G010600v1 (A0A5J5P5J7), ES319_D11G023900v1 (A0A5J5P5W0), ES319_D12G297200v1 (A0A5J5P6V3), ES319_D11G010400v1 (A0A5J5P7S1), ES319_D11G084800v1 (A0A5J5P7W1), ES319_D11G097500v1 (A0A5J5P901), ES319_D11G097700v1 (A0A5J5P941), ES319_D11G102800v1 (A0A5J5P9A1), ES319_D11G106500v1 (A0A5J5PA70), ES319_D11G125700v1 (A0A5J5PA95), ES319_D11G128000v1 (A0A5J5PAG1), ES319_D11G131100v1 (A0A5J5PAH4), ES319_D11G154400v1 (A0A5J5PAN9), ES319_D11G136600v1 (A0A5J5PAQ7), ES319_D11G054500v1 (A0A5J5PAZ3), ES319_D11G062700v1 (A0A5J5PBK8), ES319_D11G154300v1 (A0A5J5PBP5), ES319_D11G176500v1 (A0A5J5PC73), ES319_D11G184900v1 (A0A5J5PCY8), ES319_D11G176200v1 (A0A5J5PD80), ES319_D11G200200v1 (A0A5J5PDH9), ES319_D11G150300v1 (A0A5J5PDK1), ES319_D11G219800v1 (A0A5J5PE57), ES319_D11G220100v1 (A0A5J5PEB4), ES319_D11G143600v1 (A0A5J5PEX3), ES319_D11G217500v1 (A0A5J5PF97), ES319_D11G263200v1 (A0A5J5PF98), ES319_D11G219000v1 (A0A5J5PFB8), ES319_D11G248200v1 (A0A5J5PGA1), ES319_D11G251700v1 (A0A5J5PGE7), ES319_D11G260100v1 (A0A5J5PGX4), ES319_D10G018300v1 (A0A5J5PKG4), ES319_D10G019200v1 (A0A5J5PKH2), ES319_D10G028400v1 (A0A5J5PLT7), ES319_D10G054200v1 (A0A5J5PLV5), ES319_D10G049900v1 (A0A5J5PMN6), ES319_D10G054000v1 (A0A5J5PMS5), ES319_D11G356000v1 (A0A5J5PMZ8), ES319_D11G371300v1 (A0A5J5PN29), ES319_D10G054100v1 (A0A5J5PNT3), ES319_D10G037300v1 (A0A5J5PNT8), ES319_D11G381000v1 (A0A5J5PP04), ES319_D10G118300v1 (A0A5J5PPV3), ES319_D10G114500v1 (A0A5J5PPV7), ES319_D10G100600v1 (A0A5J5PQ38), ES319_D10G128300v1 (A0A5J5PR12), ES319_D10G115100v1 (A0A5J5PR83), ES319_D10G079300v1 (A0A5J5PSC0), ES319_D10G213000v1 (A0A5J5PTU2), ES319_D10G212300v1 (A0A5J5PU10), ES319_D10G238000v1 (A0A5J5PUV7), ES319_D10G238100v1 (A0A5J5PV20), ES319_D10G240200v1 (A0A5J5PVC8), ES319_D10G239100v1 (A0A5J5PVN3), ES319_D10G280800v1 (A0A5J5PWH9), ES319_D10G240000v1 (A0A5J5PWM4), ES319_D10G283000v1 (A0A5J5PWU0), ES319_D10G289800v1 (A0A5J5PX57), ES319_D09G008600v1 (A0A5J5PX98), ES319_D09G012500v1 (A0A5J5PXV9), ES319_D10G239500v1 (A0A5J5PYD3), ES319_D10G289200v1 (A0A5J5PYJ0), ES319_D10G257200v1 (A0A5J5PYV6), ES319_D09G085600v1 (A0A5J5Q0K0), ES319_D09G087500v1 (A0A5J5Q0X4), ES319_D09G101400v1 (A0A5J5Q103), ES319_D09G104000v1 (A0A5J5Q140), ES319_D09G048200v1 (A0A5J5Q153), ES319_D09G112700v1 (A0A5J5Q1V1), ES319_D09G116500v1 (A0A5J5Q1V2), ES319_D09G130600v1 (A0A5J5Q256), ES319_D09G116300v1 (A0A5J5Q2I2), ES319_D09G140800v1 (A0A5J5Q2K9), ES319_D09G122200v1 (A0A5J5Q2T4), ES319_D09G112500v1 (A0A5J5Q3B0), ES319_D09G146800v1 (A0A5J5Q3R5), ES319_D09G170900v1 (A0A5J5Q468), ES319_D09G146700v1 (A0A5J5Q4R5), ES319_D09G191100v1 (A0A5J5Q4U9), ES319_D09G169700v1 (A0A5J5Q545), ES319_D09G234000v1 (A0A5J5Q675), ES319_D09G224600v1 (A0A5J5Q677), ES319_D09G199700v1 (A0A5J5Q6E2), ES319_D09G242100v1 (A0A5J5Q6H6), ES319_D09G242000v1 (A0A5J5Q6Q2), ES319_D09G207900v1 (A0A5J5Q6Q5), ES319_D09G206100v1 (A0A5J5Q793), ES319_D09G201500v1 (A0A5J5Q7U5), ES319_D08G038300v1 (A0A5J5Q9A7), ES319_D08G026400v1 (A0A5J5Q9I7), ES319_D09G248400v1 (A0A5J5Q9M0), ES319_D09G170800v1 (A0A5J5Q9M7), ES319_D08G041100v1 (A0A5J5QA40), ES319_D08G054300v1 (A0A5J5QAJ9), ES319_D08G093700v1 (A0A5J5QBF7), ES319_D08G114400v1 (A0A5J5QCN7), ES319_D08G075700v1 (A0A5J5QD11), ES319_D08G085600v1 (A0A5J5QDS3), ES319_D08G165000v1 (A0A5J5QEE5), ES319_D08G172100v1 (A0A5J5QF06), ES319_D08G129300v1 (A0A5J5QFH5), ES319_D08G241100v1 (A0A5J5QHQ6), ES319_D08G240700v1 (A0A5J5QHQ8), ES319_D08G232300v1 (A0A5J5QHW3), ES319_D08G251300v1 (A0A5J5QI61), ES319_D08G260000v1 (A0A5J5QIZ0), ES319_D08G222000v1 (A0A5J5QJ02), ES319_D08G222600v1 (A0A5J5QJJ2), ES319_D08G145100v1 (A0A5J5QK63), ES319_D08G293700v1 (A0A5J5QKA0), ES319_D08G242500v1 (A0A5J5QKD5), ES319_D07G025100v1 (A0A5J5QLM1), ES319_D08G303400v1 (A0A5J5QM81), ES319_D08G213600v1 (A0A5J5QNB4), ES319_D07G036900v1 (A0A5J5QNM0), ES319_D07G013600v1 (A0A5J5QNP8), ES319_D07G052200v1 (A0A5J5QNV5), ES319_D07G049700v1 (A0A5J5QP19), ES319_D07G096500v1 (A0A5J5QP23), ES319_D07G108000v1 (A0A5J5QPF8), ES319_D07G104600v1 (A0A5J5QPJ8), ES319_D07G061500v1 (A0A5J5QPV3), ES319_D07G129000v1 (A0A5J5QQ69), ES319_D07G151600v1 (A0A5J5QR35), ES319_D07G159900v1 (A0A5J5QRP6), ES319_D07G117600v1 (A0A5J5QRS2), ES319_D07G125400v1 (A0A5J5QRU3), ES319_D07G181800v1 (A0A5J5QSA1), ES319_D07G168200v1 (A0A5J5QSE2), ES319_D07G181600v1 (A0A5J5QSH5), ES319_D07G216600v1 (A0A5J5QUE6), ES319_D07G159700v1 (A0A5J5QUS7), ES319_D07G225200v1 (A0A5J5QVR1), ES319_D07G106400v1 (A0A5J5QW60), ES319_D07G229300v1 (A0A5J5QW64), ES319_D07G242700v1 (A0A5J5QW76), ES319_D06G001700v1 (A0A5J5QX34), ES319_D06G012200v1 (A0A5J5QXG7), ES319_D07G248200v1 (A0A5J5QXX9), ES319_D07G175000v1 (A0A5J5QYT6), ES319_D06G084700v1 (A0A5J5QZH2), ES319_D06G026100v1 (A0A5J5QZK8), ES319_D06G033400v1 (A0A5J5R009), ES319_D07G208700v1 (A0A5J5R0F9), ES319_D06G119200v1 (A0A5J5R0H5), ES319_D06G112700v1 (A0A5J5R1X7), ES319_D06G162800v1 (A0A5J5R2Q4), ES319_D06G128700v1 (A0A5J5R2S9), ES319_D06G171000v1 (A0A5J5R348), ES319_A06G179100v1 (A0A5J5R440), ES319_D06G174700v1 (A0A5J5R4T2), ES319_D06G217400v1 (A0A5J5R4W3), ES319_D06G221600v1 (A0A5J5R4Z9), ES319_D06G198400v1 (A0A5J5R5I4), ES319_D06G254100v1 (A0A5J5R7N5), ES319_D05G004800v1 (A0A5J5R7W8), ES319_D06G247800v1 (A0A5J5R951), ES319_D05G061100v1 (A0A5J5R9B2), ES319_D05G080500v1 (A0A5J5RAA5), ES319_D05G088200v1 (A0A5J5RAL7), ES319_D05G072300v1 (A0A5J5RAP4), ES319_D05G097100v1 (A0A5J5RBI9), ES319_D05G147000v1 (A0A5J5RCQ3), ES319_D05G149900v1 (A0A5J5RCU6), ES319_D05G148000v1 (A0A5J5RDQ4), ES319_D05G147100v1 (A0A5J5RE28), ES319_D05G147900v1 (A0A5J5RE41), ES319_D05G175900v1 (A0A5J5REE7), ES319_D05G170100v1 (A0A5J5REY4), ES319_D05G188300v1 (A0A5J5RFH7), ES319_D05G235000v1 (A0A5J5RH00), ES319_D05G284300v1 (A0A5J5RIQ3), ES319_D05G297600v1 (A0A5J5RIT2), ES319_D05G332200v1 (A0A5J5RK87), ES319_D05G352900v1 (A0A5J5RL07), ES319_D05G277400v1 (A0A5J5RL76), ES319_D05G207300v1 (A0A5J5RMY4), ES319_D05G398700v1 (A0A5J5RNN7), ES319_D05G230300v1 (A0A5J5RP01), ES319_D05G426500v1 (A0A5J5RPR7), ES319_D04G013500v1 (A0A5J5RPS4), ES319_D04G015200v1 (A0A5J5RPV2), ES319_D04G015000v1 (A0A5J5RPX0), ES319_D04G014900v1 (A0A5J5RQI3), ES319_D04G031000v1 (A0A5J5RQI5), ES319_D04G015100v1 (A0A5J5RQL3), ES319_D04G015300v1 (A0A5J5RQR1), ES319_D04G030800v1 (A0A5J5RR64), ES319_D04G031100v1 (A0A5J5RRA4), ES319_D04G035000v1 (A0A5J5RRB2), ES319_D04G031200v1 (A0A5J5RRD3), ES319_D04G036300v1 (A0A5J5RRK5), ES319_D04G017500v1 (A0A5J5RSZ7), ES319_D04G030900v1 (A0A5J5RTH7), ES319_D04G080600v1 (A0A5J5RTK4), ES319_D04G109500v1 (A0A5J5RU52), ES319_D04G109600v1 (A0A5J5RUV1), ES319_D04G123700v1 (A0A5J5RUV7), ES319_D04G139100v1 (A0A5J5RVX2), ES319_D04G166100v1 (A0A5J5RWG8), ES319_D04G109400v1 (A0A5J5RWQ5), ES319_D04G178700v1 (A0A5J5RWX8), ES319_D04G178600v1 (A0A5J5RWY5), ES319_D04G179300v1 (A0A5J5RWY9), ES319_D04G169900v1 (A0A5J5RWZ3), ES319_D04G030600v1 (A0A5J5RYA7), ES319_D03G013800v1 (A0A5J5RZ81), ES319_D03G018300v1 (A0A5J5RZF7), ES319_D03G029300v1 (A0A5J5RZS0), ES319_D03G017900v1 (A0A5J5RZT9), ES319_D04G178500v1 (A0A5J5RZU1), ES319_D03G037100v1 (A0A5J5RZZ7), ES319_D03G027700v1 (A0A5J5S040), ES319_D04G200100v1 (A0A5J5S0S7), ES319_D03G038600v1 (A0A5J5S1A8), ES319_D04G130000v1 (A0A5J5S2G6), ES319_D03G142600v1 (A0A5J5S477), ES319_D03G019000v1 (A0A5J5S497), ES319_D03G154900v1 (A0A5J5S4J0), ES319_D03G027600v1 (A0A5J5S4J3), ES319_D03G029100v1 (A0A5J5S4L2), ES319_D03G148600v1 (A0A5J5S4R8), ES319_D03G165100v1 (A0A5J5S553), ES319_D03G163600v1 (A0A5J5S556), ES319_D03G165200v1 (A0A5J5S570), ES319_D03G167500v1 (A0A5J5S5H7), ES319_D03G164800v1 (A0A5J5S6V4), ES319_D02G002700v1 (A0A5J5S6V7), ES319_D02G005400v1 (A0A5J5S7S5), ES319_D02G018700v1 (A0A5J5S9E1), ES319_D02G082600v1 (A0A5J5S9W4), ES319_D02G088900v1 (A0A5J5SA44), ES319_D02G008400v1 (A0A5J5SA66), ES319_D03G172700v1 (A0A5J5SA71), ES319_D02G036900v1 (A0A5J5SA82), ES319_D02G114500v1 (A0A5J5SBD9), ES319_D02G054600v1 (A0A5J5SBY2), ES319_D03G174500v1 (A0A5J5SCP2), ES319_D02G156200v1 (A0A5J5SD32), ES319_D02G091700v1 (A0A5J5SD81), ES319_D02G098800v1 (A0A5J5SDJ0), ES319_D02G062200v1 (A0A5J5SDX8), ES319_D02G174100v1 (A0A5J5SDY9), ES319_D02G182700v1 (A0A5J5SES1), ES319_D02G190000v1 (A0A5J5SEY1), ES319_D02G188500v1 (A0A5J5SF10), ES319_D02G204800v1 (A0A5J5SF58)
  More genes: ES319_D02G042100v1 (A0A5J5SFF6), ES319_D02G203100v1 (A0A5J5SFI2), ES319_D02G214100v1 (A0A5J5SFX8), ES319_D02G226900v1 (A0A5J5SG28), ES319_D02G217200v1 (A0A5J5SGE3), ES319_D02G082700v1 (A0A5J5SGS8), ES319_D02G242500v1 (A0A5J5SH07), ES319_D02G263600v1 (A0A5J5SHX5), ES319_D01G002100v1 (A0A5J5SI47), ES319_D02G229800v1 (A0A5J5SIF6), ES319_D02G207900v1 (A0A5J5SLG1), ES319_D01G097900v1 (A0A5J5SLT0), ES319_D01G102600v1 (A0A5J5SM44), ES319_D01G111100v1 (A0A5J5SMC1), ES319_D01G104600v1 (A0A5J5SMI1), ES319_D02G237500v1 (A0A5J5SMW1), ES319_D01G127400v1 (A0A5J5SN11), ES319_D01G149100v1 (A0A5J5SNZ9), ES319_D01G002000v1 (A0A5J5SP44), ES319_D01G021000v1 (A0A5J5SP89), ES319_D01G163800v1 (A0A5J5SPA0), ES319_D01G164200v1 (A0A5J5SPH2), ES319_D01G026600v1 (A0A5J5SQ99), ES319_D01G178400v1 (A0A5J5SQK0), ES319_D01G216300v1 (A0A5J5SR99), ES319_D01G064500v1 (A0A5J5SRI0), ES319_D01G228500v1 (A0A5J5SRQ0), ES319_D01G220800v1 (A0A5J5SRQ5), ES319_D01G095000v1 (A0A5J5SS80), ES319_D01G250500v1 (A0A5J5SSN4), ES319_D01G248300v1 (A0A5J5SSP4), ES319_D01G108700v1 (A0A5J5SSS8), ES319_D01G192500v1 (A0A5J5ST05), ES319_D01G258400v1 (A0A5J5ST68), ES319_D01G199600v1 (A0A5J5ST74), ES319_D01G124700v1 (A0A5J5ST96), ES319_A13G027100v1 (A0A5J5SU84), ES319_A13G029600v1 (A0A5J5SUC5), ES319_A13G048200v1 (A0A5J5SVA9), ES319_D01G181500v1 (A0A5J5SVG2), ES319_D01G173400v1 (A0A5J5SVJ3), ES319_A13G005100v1 (A0A5J5SW79), ES319_D01G208400v1 (A0A5J5SWR2), ES319_A13G104600v1 (A0A5J5SXA7), ES319_A13G111600v1 (A0A5J5SY61), ES319_A13G044100v1 (A0A5J5SYE0), ES319_A13G006800v1 (A0A5J5SYX9), ES319_A13G037000v1 (A0A5J5SZR1), ES319_A13G180300v1 (A0A5J5T0W0), ES319_A13G176400v1 (A0A5J5T102), ES319_A13G106000v1 (A0A5J5T2D6), ES319_A13G242100v1 (A0A5J5T387), ES319_A13G249400v1 (A0A5J5T3I8), ES319_A13G256000v1 (A0A5J5T3U3), ES319_A13G246800v1 (A0A5J5T434), ES319_A13G169900v1 (A0A5J5T465), ES319_A12G004300v1 (A0A5J5T486), ES319_A13G255900v1 (A0A5J5T488), ES319_A12G008700v1 (A0A5J5T4F5), ES319_A13G256100v1 (A0A5J5T4G1), ES319_A12G077700v1 (A0A5J5T7E0), ES319_A12G076600v1 (A0A5J5T7U6), ES319_A12G084100v1 (A0A5J5T857), ES319_A12G093900v1 (A0A5J5T908), ES319_A12G027600v1 (A0A5J5T9A1), ES319_A12G139100v1 (A0A5J5TA41), ES319_A12G066200v1 (A0A5J5TB87), ES319_A12G205200v1 (A0A5J5TCQ4), ES319_A12G197100v1 (A0A5J5TDJ0), ES319_A12G161900v1 (A0A5J5TE99), ES319_A12G244600v1 (A0A5J5TEI9), ES319_A12G234400v1 (A0A5J5TEN7), ES319_A12G154400v1 (A0A5J5TET3), ES319_A12G240900v1 (A0A5J5TEX9), ES319_A11G011300v1 (A0A5J5TGL7), ES319_A12G277600v1 (A0A5J5TGS2), ES319_A11G015800v1 (A0A5J5THE5), ES319_A11G031900v1 (A0A5J5THW5), ES319_A12G217900v1 (A0A5J5TIS6), ES319_A11G054600v1 (A0A5J5TIV6), ES319_A11G063200v1 (A0A5J5TJP5), ES319_A12G268300v1 (A0A5J5TJQ9), ES319_A11G011900v1 (A0A5J5TK42), ES319_A11G095800v1 (A0A5J5TKD7), ES319_A11G095600v1 (A0A5J5TKM7), ES319_A11G011700v1 (A0A5J5TKM9), ES319_A11G100500v1 (A0A5J5TKY7), ES319_A11G011400v1 (A0A5J5TL30), ES319_A11G104000v1 (A0A5J5TLH7), ES319_A11G004300v1 (A0A5J5TLL6), ES319_A11G128900v1 (A0A5J5TLZ1), ES319_A11G125100v1 (A0A5J5TM75), ES319_A11G134200v1 (A0A5J5TMM4), ES319_A11G151500v1 (A0A5J5TMZ9), ES319_A11G084200v1 (A0A5J5TPX8), ES319_A11G141300v1 (A0A5J5TQD1), ES319_A11G228600v1 (A0A5J5TRB0), ES319_A11G235500v1 (A0A5J5TRQ5), ES319_A11G227400v1 (A0A5J5TS08), ES319_A11G248500v1 (A0A5J5TS79), ES319_A11G246000v1 (A0A5J5TSH4), ES319_A11G193800v1 (A0A5J5TSV8), ES319_A11G180200v1 (A0A5J5TT62), ES319_A11G344500v1 (A0A5J5TWI8), ES319_A11G353200v1 (A0A5J5TWM5), ES319_A11G333500v1 (A0A5J5TYB6), ES319_A10G053400v1 (A0A5J5TYU9), ES319_A10G101600v1 (A0A5J5U0Q2), ES319_A10G019100v1 (A0A5J5U1D3), ES319_A10G018300v1 (A0A5J5U2G2), ES319_A10G049500v1 (A0A5J5U2N1), ES319_A10G160700v1 (A0A5J5U4G4), ES319_A10G169200v1 (A0A5J5U4R6), ES319_A10G089300v1 (A0A5J5U512), ES319_A10G200600v1 (A0A5J5U6A6), ES319_A10G219800v1 (A0A5J5U6C5), ES319_A10G221800v1 (A0A5J5U6J8), ES319_A10G244300v1 (A0A5J5U749), ES319_A10G235700v1 (A0A5J5U7J5), ES319_A10G242400v1 (A0A5J5U812), ES319_A09G008300v1 (A0A5J5U924), ES319_A10G263100v1 (A0A5J5U9P7), ES319_A09G012200v1 (A0A5J5U9S6), ES319_A09G041700v1 (A0A5J5UA72), ES319_A10G219900v1 (A0A5J5UAA4), ES319_A10G221400v1 (A0A5J5UAI3), ES319_A10G263600v1 (A0A5J5UBQ4), ES319_A09G096500v1 (A0A5J5UCS9), ES319_A09G104800v1 (A0A5J5UD57), ES319_A09G127100v1 (A0A5J5UDX1), ES319_A09G112800v1 (A0A5J5UEC6), ES319_A09G080500v1 (A0A5J5UF01), ES319_A09G136400v1 (A0A5J5UF74), ES319_A09G083300v1 (A0A5J5UFR6), ES319_A09G195200v1 (A0A5J5UG21), ES319_A09G184600v1 (A0A5J5UG72), ES319_A09G112600v1 (A0A5J5UG76), ES319_A09G228600v1 (A0A5J5UHI9), ES319_A09G201900v1 (A0A5J5UHP9), ES319_A09G165600v1 (A0A5J5UJ18), ES319_A09G236200v1 (A0A5J5UJ88), ES319_A08G017300v1 (A0A5J5UK05), ES319_A09G193800v1 (A0A5J5UKB2), ES319_A08G024100v1 (A0A5J5UKL4), ES319_A08G035200v1 (A0A5J5UKS1), ES319_A08G038600v1 (A0A5J5UKT1), ES319_A09G220900v1 (A0A5J5ULB8), ES319_A09G242400v1 (A0A5J5ULZ7), ES319_A08G086600v1 (A0A5J5UMM2), ES319_A08G080500v1 (A0A5J5UND4), ES319_A08G050400v1 (A0A5J5UPP6), ES319_A08G125300v1 (A0A5J5URC6), ES319_A08G141800v1 (A0A5J5URS6), ES319_A08G148000v1 (A0A5J5US47), ES319_A08G187600v1 (A0A5J5UTT5), ES319_A08G195300v1 (A0A5J5UUA0), ES319_A08G205800v1 (A0A5J5UV59), ES319_A08G218800v1 (A0A5J5UV67), ES319_A08G214900v1 (A0A5J5UV82), ES319_A08G214500v1 (A0A5J5UV85), ES319_A08G224700v1 (A0A5J5UVL1), ES319_A08G232500v1 (A0A5J5UVY6), ES319_A08G265000v1 (A0A5J5UWT1), ES319_A08G273200v1 (A0A5J5UXH1), ES319_A07G026800v1 (A0A5J5UYL8), ES319_A07G037400v1 (A0A5J5UZ54), ES319_A07G051800v1 (A0A5J5UZM4), ES319_A07G049100v1 (A0A5J5UZU0), ES319_A07G061700v1 (A0A5J5V0C8), ES319_A07G094400v1 (A0A5J5V1F8), ES319_A07G104700v1 (A0A5J5V1P4), ES319_A07G116500v1 (A0A5J5V247), ES319_A07G102800v1 (A0A5J5V260), ES319_A07G106400v1 (A0A5J5V2G4), ES319_A07G126700v1 (A0A5J5V2I3), ES319_A07G148100v1 (A0A5J5V3K5), ES319_A07G154900v1 (A0A5J5V3L6), ES319_A07G154800v1 (A0A5J5V3M1), ES319_A07G161800v1 (A0A5J5V3X2), ES319_A07G218600v1 (A0A5J5V6S9), ES319_A06G002200v1 (A0A5J5V8Q0), ES319_A06G033900v1 (A0A5J5V951), ES319_A06G013000v1 (A0A5J5V9G6), ES319_A06G027300v1 (A0A5J5VA60), ES319_A06G080900v1 (A0A5J5VBL2), ES319_A06G104500v1 (A0A5J5VCD9), ES319_A06G110600v1 (A0A5J5VCP2), ES319_A06G111100v1 (A0A5J5VCZ8), ES319_A06G154400v1 (A0A5J5VEF2), ES319_A06G144600v1 (A0A5J5VEF4), ES319_A06G194300v1 (A0A5J5VGL5), ES319_A06G225800v1 (A0A5J5VHA2), ES319_A06G220600v1 (A0A5J5VHH0), ES319_A05G004500v1 (A0A5J5VI24), ES319_A05G026700v1 (A0A5J5VJ18), ES319_A05G037500v1 (A0A5J5VJD8), ES319_A05G073000v1 (A0A5J5VK57), ES319_A05G091600v1 (A0A5J5VL91), ES319_A05G100300v1 (A0A5J5VM36), ES319_A05G061300v1 (A0A5J5VMQ9), ES319_A05G148800v1 (A0A5J5VPS0), ES319_A05G175500v1 (A0A5J5VPV3), ES319_A05G150600v1 (A0A5J5VPV6), ES319_A05G148900v1 (A0A5J5VQ82), ES319_A05G226500v1 (A0A5J5VRV4), ES319_A05G187600v1 (A0A5J5VRV8), ES319_A05G206100v1 (A0A5J5VSR3), ES319_A05G231200v1 (A0A5J5VT25), ES319_A05G275200v1 (A0A5J5VTN3), ES319_A05G276200v1 (A0A5J5VUW4), ES319_A05G333700v1 (A0A5J5VW46), ES319_A05G327400v1 (A0A5J5VWV7), ES319_A05G351800v1 (A0A5J5VYJ5), ES319_A05G402700v1 (A0A5J5VZD3), ES319_A05G406200v1 (A0A5J5VZQ0), ES319_A05G421800v1 (A0A5J5W024), ES319_A05G423100v1 (A0A5J5W082), ES319_A05G406600v1 (A0A5J5W0I9), ES319_A05G406100v1 (A0A5J5W0T2), ES319_A05G403800v1 (A0A5J5W0T5), ES319_A04G004300v1 (A0A5J5W0W9), ES319_A05G406500v1 (A0A5J5W1D3), ES319_A05G406700v1 (A0A5J5W1J7), ES319_A05G419300v1 (A0A5J5W1N2), ES319_A05G406800v1 (A0A5J5W2M5), ES319_A05G421700v1 (A0A5J5W359), ES319_A04G074400v1 (A0A5J5W3K9), ES319_A04G031700v1 (A0A5J5W3U6), ES319_A04G092000v1 (A0A5J5W3Y1), ES319_A04G074200v1 (A0A5J5W5D9), ES319_A04G138100v1 (A0A5J5W627), ES319_A04G138000v1 (A0A5J5W784), ES319_A04G129300v1 (A0A5J5W7E4), ES319_A04G156600v1 (A0A5J5W7X0), ES319_A04G138700v1 (A0A5J5W9C4), ES319_A03G026700v1 (A0A5J5WA07), ES319_A03G028700v1 (A0A5J5WA32), ES319_A03G035600v1 (A0A5J5WA36), ES319_A03G036300v1 (A0A5J5WA46), ES319_A03G036000v1 (A0A5J5WA86), ES319_A03G050300v1 (A0A5J5WAS3), ES319_A03G033600v1 (A0A5J5WCH2), ES319_A03G035700v1 (A0A5J5WCM0), ES319_A03G044400v1 (A0A5J5WD21), ES319_A03G147100v1 (A0A5J5WDW5), ES319_A03G123800v1 (A0A5J5WE41), ES319_A03G139500v1 (A0A5J5WFC0), ES319_A03G189500v1 (A0A5J5WFL6), ES319_A03G156200v1 (A0A5J5WG01), ES319_A03G152900v1 (A0A5J5WG98), ES319_A03G180200v1 (A0A5J5WGI3), ES319_A03G170600v1 (A0A5J5WGP2), ES319_A03G166400v1 (A0A5J5WGQ8), ES319_A03G167800v1 (A0A5J5WGS8), ES319_A03G226300v1 (A0A5J5WIB2), ES319_A02G030500v1 (A0A5J5WIP6), ES319_A02G046800v1 (A0A5J5WIS6), ES319_A03G191600v1 (A0A5J5WJ27), ES319_A02G001900v1 (A0A5J5WJ69), ES319_A02G035300v1 (A0A5J5WJU0), ES319_A02G053300v1 (A0A5J5WKJ8), ES319_A02G078700v1 (A0A5J5WKP0), ES319_A02G076300v1 (A0A5J5WMS0), ES319_A02G071000v1 (A0A5J5WNH3), ES319_A02G097600v1 (A0A5J5WPS7), ES319_A02G158500v1 (A0A5J5WQ15), ES319_A02G156700v1 (A0A5J5WQI3), ES319_A02G166000v1 (A0A5J5WQW2), ES319_A02G167100v1 (A0A5J5WQX4), ES319_A02G165800v1 (A0A5J5WRX0), ES319_A02G175400v1 (A0A5J5WSH5), ES319_A02G167200v1 (A0A5J5WSP6), ES319_A01G021400v1 (A0A5J5WSS7), ES319_A02G176300v1 (A0A5J5WT27), ES319_A01G092700v1 (A0A5J5WTT0), ES319_A01G027300v1 (A0A5J5WTY4), ES319_A01G107000v1 (A0A5J5WUF3), ES319_A01G017700v1 (A0A5J5WUG2), ES319_A01G101200v1 (A0A5J5WVR2), ES319_A01G140700v1 (A0A5J5WWQ8), ES319_A01G104900v1 (A0A5J5WWZ0), ES319_A01G095600v1 (A0A5J5WXT9), ES319_A01G120500v1 (A0A5J5WXX1), ES319_A01G171000v1 (A0A5J5WYE4), ES319_A01G160200v1 (A0A5J5WYE6), ES319_A01G099500v1 (A0A5J5WYJ0), ES319_A01G213500v1 (A0A5J5WZB2), ES319_A01G205800v1 (A0A5J5WZE9), ES319_A01G162400v1 (A0A5J5WZS6), ES319_A01G192800v1 (A0A5J5X0H5), ES319_A01G159800v1 (A0A5J5X0S0), ES319_A01G184800v1 (A0A5J5X1Y2), ES319_A01G235900v1 (A0A5J5X2F4), ES319_A01G202700v1 (A0A5J5X2I7), ES319_A01G233100v1 (A0A5J5X3E9), ES319_A01G243400v1 (A0A5J5X3Q5)

Pathway: protein ubiquitination (protein modification) in Gossypium barbadense.
